EMBL GEMs Alloactinosynnema album CPCC 201030: Nitrogen metabolism
Organism: Alloactinosynnema album CPCC 201030
12 reactions and 11 genes.
The model file names no subsystems; reactions are grouped by the subsystem or pathway that their identifiers have in BiGG, VMH, KEGG or MetaCyc, so a group may be only a fragment of its pathway.

1. Agmatine deaminase (AGMDA), EC 3.5.3.12
   Agmatine + H2O -> H+ + Ammonium + N-Carbamoylputrescine  (cytosol)

2. N-carbamoylputrescine amidohydrolase (CBPAH)
   2 H+ + 2 H2O + N-Carbamoylputrescine -> Bicarbonate + Ammonium + Putrescine  (cytosol)
   Genes: WP_091381358.1

3. Allantoinase (ALLTN), EC 3.5.2.5
   Allantoin + H2O -> Allantoate + H+  (cytosol)
   Genes: WP_091369627.1

4. GLYCL 2 (GLYCL_2), EC 2.1.2.10
   CO2 + 5,10-Methylenetetrahydrofolate + NADH + Ammonium -> Glycine + NAD+ + 5,6,7,8-Tetrahydrofolate  (cytosol)
   Genes: WP_091374831.1

5. Carboxylic acid dissociation (H2CO3D)
   CO2 + H2O <-> Carbonic acid  (cytosol)
   Genes: WP_091371130.1

6. Nitric oxide dioxygenase (NODOx), EC 1.14.12.17
   NADH + 2 Nitric oxide + 2 O2 -> H+ + NAD+ + 2 Nitrate  (cytosol)
   Genes: WP_091372911.1 or WP_091376533.1

7. Ferredoxin-nitrate reductase (NAR_syn), EC 1.7.7.2
   2 H+ + Nitrate + 2 Reduced ferredoxin -> H2O + Nitrite + 2 Oxidized ferredoxin  (cytosol)
   Genes: WP_091381526.1

8. Nitrite reductase (NADH) (NTRIRx)
   4 H+ + 3 NADH + Nitrite -> H2O + 3 NAD+ + Ammonium hydroxide  (cytosol)
   Genes: WP_091372247.1 and WP_091383392.1 and WP_091383393.1

9. Nitrite reductase (NADPH) (NTRIRy), EC 1.7.1.4
   4 H+ + 3 NADPH + Nitrite -> H2O + 3 NADP+ + Ammonium hydroxide  (cytosol)
   Genes: WP_091372247.1 and WP_091383392.1 and WP_091383393.1

10. Nitric oxide dioxygenase (NODOy), EC 1.14.12.17
   NADPH + 2 Nitric oxide + 2 O2 -> H+ + NADP+ + 2 Nitrate  (cytosol)
   Genes: WP_091372911.1 or WP_091376533.1

11. Nitrite Reductase (Ubiquinole-8, periplasm) (NTRIR3pp)
   3 Ubiquinol-8 [cytosol] + 2 H+ [periplasm] + Nitrite [periplasm] -> 3 Ubiquinone-8 [cytosol] + 2 H2O [periplasm] + Ammonium [periplasm]

12. Ureidoglycolate hydrolase (UGLYCH), EC 3.5.3.19
   2 H+ + H2O + (-)-Ureidoglycolate -> CO2 + Glyoxylate + 2 Ammonium  (cytosol)
   Genes: WP_091380827.1

Genes: WP_091369627.1, WP_091381358.1, WP_091374831.1, WP_091371130.1, WP_091381526.1, WP_091372911.1, WP_091376533.1, WP_091372247.1, WP_091383392.1, WP_091383393.1, WP_091380827.1